# Carbohydrate metabolism > nucleotide sugar biosynthesis > GDP-L-fucose biosynthesis > de novo biosynthesis > GDP-L-fucose synthase

Organism: Tarenaya hassleriana
Source: MapMan bin assignment (PLAZA 5.0)

Genes assigned to this bin (1):
- THA.LOC104812192

Identifier: 3.13.2.1.2
Parent bin: Carbohydrate metabolism > nucleotide sugar biosynthesis > GDP-L-fucose biosynthesis > de novo biosynthesis
